Organism: Rhododendron williamsianum. Proteins placed by automatic annotation (unreviewed entries).

Sub-pathway: malonyl-CoA from acetyl-CoA
Step 1 of 1: biotin carboxylase (EC 6.3.4.14). Genes: C3L33_02421 (A0A6A4MBV2)
  N(6)-biotinyl-L-lysyl-[protein] + hydrogencarbonate + ATP = N(6)-carboxybiotinyl-L-lysyl-[protein] + ADP + phosphate + H(+) [RHEA:13501]
Step 1 of 1: biotin carboxylase (EC 6.3.4.14); acetyl-CoA carboxylase (EC 6.4.1.2). Genes: C3L33_09164 (A0A6A4LU02)
  N(6)-biotinyl-L-lysyl-[protein] + hydrogencarbonate + ATP = N(6)-carboxybiotinyl-L-lysyl-[protein] + ADP + phosphate + H(+) [RHEA:13501]
  hydrogencarbonate + acetyl-CoA + ATP = malonyl-CoA + ADP + phosphate + H(+) [RHEA:11308]
Step 1 of 1: acetyl-CoA carboxytransferase (EC 2.1.3.15). Genes: C3L33_20397 (A0A6A4KUD7), C3L33_12533 (A0A6A4LDS6)
  N(6)-carboxybiotinyl-L-lysyl-[protein] + acetyl-CoA = N(6)-biotinyl-L-lysyl-[protein] + malonyl-CoA [RHEA:54728]

Not placed at a step:
Other members. Genes: C3L33_12532 (A0A6A4L7S3)

Pathway: malonyl-CoA biosynthesis (lipid metabolism) in Rhododendron williamsianum.
